A KEGG organism pathway
Organism: Candidatus Planktophila sulfonica (Prokaryotes > Bacteria > Actinomycetota > Planktophila)
Projected from a reference pathway through KEGG orthologs, so not all of it need apply to this organism.

[Reaction sequence 1 (genes listed for only part of it)]
Step 1: Hydroxyproline <=> cis-4-Hydroxy-D-proline. Reaction R03296. No gene is listed for this step.
Step 2: cis-4-Hydroxy-D-proline => 1-Pyrroline-4-hydroxy-2-carboxylate. cis-4-Hydroxy-D-proline + Acceptor <=> 1-Pyrroline-4-hydroxy-2-carboxylate + Reduced acceptor (R11428, EC 1.5.99.-). Catalysed by D-hydroxyproline dehydrogenase subunit alpha: A1sIA56_03725.
Step 3: 1-Pyrroline-4-hydroxy-2-carboxylate => 2,5-Dioxopentanoate. 1-Pyrroline-4-hydroxy-2-carboxylate + H2O <=> 2,5-Dioxopentanoate + Ammonia (R02280, EC 3.5.4.22). Catalysed by 1-pyrroline-4-hydroxy-2-carboxylate deaminase: A1sIA56_03720.
Step 4: 2,5-Dioxopentanoate => 2-Oxoglutarate. 2,5-Dioxopentanoate + NADP+ + H2O <=> 2-Oxoglutarate + NADPH + H+ (R00264, EC 1.2.1.26). Catalysed by 2,5-dioxopentanoate dehydrogenase: A1sIA56_03710.

[Further reactions]
- L-Alanine <=> D-Alanine (R00401, EC 5.1.1.1). Catalysed by alanine racemase: A1sIA56_05405.
- D-Alanine => D-Alanyl-D-alanine. ATP + 2 D-Alanine <=> ADP + Orthophosphate + D-Alanyl-D-alanine (R01150, EC 6.3.2.4). Catalysed by D-alanine-D-alanine ligase: A1sIA56_04265.
- D-Glutamine => D-Glutamate. D-Glutamine + H2O <=> D-Glutamate + Ammonia (R01579, EC 3.5.1.2). Catalysed by phosphoribosylformylglycinamidine synthase subunit PurQ / glutaminase: A1sIA56_06280.
- D-Glutamate => UDP-N-acetylmuramoyl-L-alanyl-D-glutamate. ATP + UDP-N-acetylmuramoyl-L-alanine + D-Glutamate <=> ADP + Orthophosphate + UDP-N-acetylmuramoyl-L-alanyl-D-glutamate (R02783, EC 6.3.2.9). Catalysed by UDP-N-acetylmuramoylalanine--D-glutamate ligase: A1sIA56_02705.
- L-Glutamate <=> D-Glutamate (R00260, EC 5.1.1.3). Catalysed by glutamate racemase: A1sIA56_01115.
- L-Proline <=> D-Proline (R01255, EC 5.1.1.4). Catalysed by proline racemase: A1sIA56_03715.
- LL-2,6-Diaminoheptanedioate <=> meso-2,6-Diaminoheptanedioate (R02735, EC 5.1.1.7). Catalysed by diaminopimelate epimerase: A1sIA56_04150.
- meso-2,6-Diaminoheptanedioate => L-Lysine. meso-2,6-Diaminoheptanedioate <=> L-Lysine + CO2 (R00451, EC 4.1.1.20). Catalysed by diaminopimelate decarboxylase: A1sIA56_01195.

This pathway is D-Amino acid metabolism - Candidatus Planktophila sulfonica.
KEGG pathway psuf00470
Class: Metabolism > Metabolism of other amino acids
